Pathway: Monobactam biosynthesis - Corynebacterium argentoratense
KEGG pathway caz00261
Organism: Corynebacterium argentoratense (Prokaryotes > Bacteria > Actinomycetota > Corynebacterium)
Derived from the reference map by orthology, which does not show that the pathway is active here.
Class: Metabolism > Biosynthesis of other secondary metabolites

[Reactions]
  L-Aspartate => 4-Phospho-L-aspartate. ATP + L-Aspartate <=> ADP + 4-Phospho-L-aspartate (R00480, EC 2.7.2.4). Catalysed by aspartate kinase: CARG_00515.
  Pyruvate + L-Aspartate 4-semialdehyde => (2S,4S)-4-Hydroxy-2,3,4,5-tetrahydrodipicolinate. L-Aspartate 4-semialdehyde + Pyruvate <=> (2S,4S)-4-Hydroxy-2,3,4,5-tetrahydrodipicolinate + H2O (R10147, EC 4.3.3.7). Catalysed by 4-hydroxy-tetrahydrodipicolinate synthase: CARG_05800.
  (2S,4S)-4-Hydroxy-2,3,4,5-tetrahydrodipicolinate => 2,3,4,5-Tetrahydrodipicolinate. 2,3,4,5-Tetrahydrodipicolinate + NAD+ + H2O <=> (2S,4S)-4-Hydroxy-2,3,4,5-tetrahydrodipicolinate + NADH + H+ (R04198, EC 1.17.1.8). Catalysed by 4-hydroxy-tetrahydrodipicolinate reductase: CARG_05810.
  (2S,4S)-4-Hydroxy-2,3,4,5-tetrahydrodipicolinate => 2,3,4,5-Tetrahydrodipicolinate. 2,3,4,5-Tetrahydrodipicolinate + NADP+ + H2O <=> (2S,4S)-4-Hydroxy-2,3,4,5-tetrahydrodipicolinate + NADPH + H+ (R04199, EC 1.17.1.8). Catalysed by 4-hydroxy-tetrahydrodipicolinate reductase: CARG_05810.

[Other genes on the map]
  CARG_00520: aspartate-semialdehyde dehydrogenase [K00133; EC 1.2.1.11]
